Organism: Nostoc minutum NIES-26. Proteins placed by automatic annotation (unreviewed entries).

Sub-pathway: biotin from 7,8-diaminononanoate
Step 1 of 2: dethiobiotin synthase (EC 6.3.3.3). Genes: bioD (A6770_15355, A0A367RKB3)
  (7R,8S)-7,8-diammoniononanoate + CO2 + ATP = (4R,5S)-dethiobiotin + ADP + phosphate + 3 H(+) [RHEA:15805]
  (7R,8S)-8-amino-7-(carboxyamino)nonanoate + ATP = (4R,5S)-dethiobiotin + ADP + phosphate + H(+) [RHEA:63684]
Step 2 of 2: biotin synthase (EC 2.8.1.6). Genes: bioB (A6770_00820, A0A367QZ57)
  (4R,5S)-dethiobiotin + (sulfur carrier)-SH + 2 reduced [2Fe-2S]-[ferredoxin] + 2 S-adenosyl-L-methionine = (sulfur carrier)-H + biotin + 2 5'-deoxyadenosine + 2 L-methionine + 2 oxidized [2Fe-2S]-[ferredoxin] [RHEA:22060]

Not placed at a step:
Member: 8-amino-7-oxononanoate synthase (EC 2.3.1.47). Genes: A6770_19185 (A0A367R8Y2)
  6-carboxyhexanoyl-[ACP] + L-alanine + H(+) = (8S)-8-amino-7-oxononanoate + holo-[ACP] + CO2 [RHEA:42288]
Member: 8-amino-7-oxononanoate carboxylating dehydrogenase (EC 2.6.1.121). Genes: bioU (A6770_13120, A0A367RRE5)
  (8S)-8-amino-7-oxononanoate + L-lysyl-[protein] + NADPH + H(+) = N(6)-[(2S,3R)-2-amino-8-carboxyoctan-3-yl]-L-lysyl-[protein] + NADP(+) + H2O [RHEA:63664]
  (8S)-8-amino-7-oxononanoate + L-lysyl-[protein] + CO2 = (7R,8S)-8-amino-7-(carboxyamino)nonanoate + (S)-2-amino-6-oxohexanoyl-[protein] + 2 H(+) [RHEA:63660]
  N(6)-[(2S,3R)-2-amino-8-carboxyoctan-3-yl]-L-lysyl-[protein] + CO2 + NAD(+) + H2O = (7R,8S)-8-amino-7-(carboxyamino)nonanoate + (S)-2-amino-6-oxohexanoyl-[protein] + NADH + 3 H(+) [RHEA:63676]
  (8S)-8-amino-7-oxononanoate + L-lysyl-[protein] + NADH + H(+) = N(6)-[(2S,3R)-2-amino-8-carboxyoctan-3-yl]-L-lysyl-[protein] + NAD(+) + H2O [RHEA:63672]
  N(6)-[(2S,3R)-2-amino-8-carboxyoctan-3-yl]-L-lysyl-[protein] + CO2 + NADP(+) + H2O = (7R,8S)-8-amino-7-(carboxyamino)nonanoate + (S)-2-amino-6-oxohexanoyl-[protein] + NADPH + 3 H(+) [RHEA:63668]

Pathway: biotin biosynthesis (cofactor biosynthesis) in Nostoc minutum NIES-26.
